Organism: Spirodela polyrhiza
Source: MapMan bin assignment (PLAZA 5.0)

Genes assigned to this bin (1):
- Spipo9G0060200

MapMan bin: Protein biosynthesis > organelle machinery > plastidial ribosome > large ribosomal subunit proteome > component psRPL27
Identifier: 17.7.2.1.23
Parent bin: Protein biosynthesis > organelle machinery > plastidial ribosome > large ribosomal subunit proteome
